# Lysosome - Galdieria sulphuraria
KEGG pathway gsl04142
Organism: Galdieria sulphuraria (Eukaryotes > Plants > Red algae > Bangiophyceae)
The steps and any description are KEGG's general ones. This genome's genes are matched to them by orthology.
Class: Cellular Processes > Transport and catabolism

Genes
  Gasu_10250: clathrin, heavy polypeptide [K04646]
  Gasu_27540: clathrin, heavy polypeptide [K04646]
  Gasu_09000: AP-2 complex subunit alpha isoform 1 [K11824]
  Gasu_49550: AP-3 complex subunit delta-1 [K12396]
  Gasu_52540: AP-3 complex subunit beta [K12397]
  Gasu_14800: AP-3 complex subunit mu [K12398]
  Gasu_48470: AP-3 complex subunit sigma [K12399]
  Gasu_58730: hypothetical protein [K20185]
  Gasu_41890: AP-1 complex subunit gamma-1 [K12391]
  Gasu_18180: AP-1 complex subunit beta-1 [K12392]
  Gasu_39800: AP-1 complex subunit mu isoform 1 [K12393]
  Gasu_53820: AP-1 complex subunit sigma 1/2 [K12394]
  Gasu_18010: vacuolar sorting protein 29 isoform 1 [K18467]
  Gasu_53940: Vps35 protein [K18468]
  Gasu_56420: vacuolar protein sorting 26, vps26-like protein [K18466]
  Gasu_50230: Rab family, other [K07897; EC 3.6.5.2]
  Gasu_58840: V-type H+-transporting ATPase subunit a isoform 1 [K02145; EC 7.1.2.2]
  Gasu_38850: V-type H+-transporting ATPase subunit b [K02147]
  Gasu_32160: V-type H+-transporting ATPase subunit c isoform 1 [K02148]
  Gasu_41690: V-type H+-transporting ATPase subunit d [K02149]
  Gasu_28730: V-type H+-transporting ATPase subunit e [K02150]
  Gasu_42620: V-type H+-transporting ATPase subunit f [K02151]
  Gasu_50330: V-type H+-transporting ATPase subunit g [K02152]
  Gasu_48490: V-type H+-transporting ATPase subunit h isoform 1 [K02144]
  Gasu_19610: F-type H+-transporting ATPase subunit a [K02154]
  Gasu_28510: F-type H+-transporting ATPase subunit a [K02154]
  Gasu_09170: V-type H+-transporting ATPase subunit c [K02155]
  Gasu_54550: V-type H+-transporting ATPase subunit c [K02155]
  Gasu_04780: V-type H+-transporting ATPase subunit d [K02146]
  Gasu_06340: vesicle-associated membrane protein 7 [K08515]
  Gasu_11670: vesicle-associated membrane protein 7 [K08515]
  Gasu_03620: ADP-ribosylation factor isoform 1 [K07955]
  Gasu_25330: vacuolar protein sorting 11-like protein [K20179]
  Gasu_53100: vacuolar protein sorting vps16, putative [K20180]
  Gasu_17050: vacuolar protein sorting protein DigA [K20181]
  Gasu_04380: vacuolar protein sorting protein [K20182]
  Gasu_04890: vacuolar assembly protein Vps41 [K20184]
  Gasu_04410: serine/threonine-protein kinase ATR [K07203; EC 2.7.11.1]
  Gasu_00740: regulatory associated protein of mTOR [K07204]
  Gasu_26430: G protein beta subunit-like protein [K08266]
  Gasu_39030: G protein beta subunit-like protein [K08266]
  Gasu_50600: G protein beta subunit-like protein isoform 1 [K08266]
  Gasu_15260: hypothetical protein [K11137]
  Gasu_19600: Ras-related GTP-binding protein isoform 1 [K16185]
  Gasu_54940: Ras-related GTP-binding protein [K16186]
  Gasu_56350: hypothetical protein [K20398]
  Gasu_26760: metal ion (Mn2+-iron) transporter, Nramp family [K21398]
  Gasu_28670: metal ion (Mn2+-iron) transporter, Nramp family [K21398]
  Gasu_44180: MFS transporter, tetracycline:hydrogen antiporter [K12307]
  Gasu_32300: vacuolar protein sorting 13-like protein [K19525]
  Gasu_53920: oxysterol-binding protein-like protein [K20456]
  Gasu_46010: amino acid transporter, AAAP family [K14209]
  Gasu_62160: tripeptidyl-peptidase I [K01279; EC 3.4.14.9]
  Gasu_01270: esterase / lipase [K01052; EC 3.1.1.13]
  Gasu_35990: acid phosphatase [K14410; EC 3.1.3.2]
  Gasu_46670: acid phosphatase [K14379; EC 3.1.3.2]
  Gasu_07990: N4-(beta-N-acetylglucosaminyl)-L-asparaginase [K01444; EC 3.5.1.26]
  Gasu_09070: hypothetical protein
